Organism: Miscanthus sinensis
Source: MapMan bin assignment (PLAZA 5.0)

Genes assigned to this bin (3):
- Misin10G112200
- Misin11G204200
- Misin12G211800

MapMan bin: Protein translocation > nucleus > nucleocytoplasmic transport > nuclear pore complex (NPC) > linker subcomplex > scaffold nucleoporin (NUP88)
Identifier: 23.5.1.1.3.2
Parent bin: Protein translocation > nucleus > nucleocytoplasmic transport > nuclear pore complex (NPC) > linker subcomplex
